# Glycine, serine and threonine metabolism - Paraburkholderia graminis
KEGG pathway pgp00260
Organism: Paraburkholderia graminis (Prokaryotes > Bacteria > Betaproteobacteria > Paraburkholderia)
Projected from a reference pathway through KEGG orthologs, so not all of it need apply to this organism.
Class: Metabolism > Amino acid metabolism

Serine is derived from 3-phospho-D-glycerate, an intermediate of glycolysis, and glycine is derived from serine. Threonine is an essential amino acid, which animals cannot synthesize. In bacteria and plants, threonine is derived from aspartate.

## Betaine degradation, bacteria, betaine => pyruvate (module M00975, complete in this genome)
(1) Betaine => N,N-Dimethylglycine. Betaine + NADH + H+ + Oxygen <=> N,N-Dimethylglycine + NAD+ + Formaldehyde + H2O (R13016, EC 1.14.13.251). Catalysed by glycine betaine monooxygenase A: CUJ91_23970; glycine betaine monooxygenase B: CUJ91_23965.
(2) N,N-Dimethylglycine => Sarcosine. N,N-Dimethylglycine + 2 Oxidized ferredoxin + H2O <=> Sarcosine + Formaldehyde + 2 Reduced ferredoxin + 2 H+ (R13028, EC 1.5.7.3). Catalysed by N,N-dimethylglycine/sarcosine dehydrogenase: CUJ91_23990; N,N-dimethylglycine/sarcosine dehydrogenase ferredoxin subunit: CUJ91_23985; N,N-dimethylglycine/sarcosine catabolism electron transfer flavoprotein subunit alpha: CUJ91_23980; N,N-dimethylglycine/sarcosine catabolism electron transfer flavoprotein subunit beta: CUJ91_23975.
(3) Sarcosine => Glycine. Sarcosine + H2O + Oxygen <=> Glycine + Formaldehyde + Hydrogen peroxide (R00610, EC 1.5.3.1). Catalysed by sarcosine oxidase, subunit alpha: CUJ91_24115; sarcosine oxidase, subunit beta: CUJ91_24125; sarcosine oxidase, subunit delta: CUJ91_24120; sarcosine oxidase, subunit gamma: CUJ91_24110. Alternatively: Sarcosine + Tetrahydrofolate + Oxygen <=> Glycine + 5,10-Methylenetetrahydrofolate + Hydrogen peroxide (R12967, EC 1.5.3.24). Catalysed by sarcosine oxidase, subunit alpha: CUJ91_24115; sarcosine oxidase, subunit beta: CUJ91_24125; sarcosine oxidase, subunit delta: CUJ91_24120; sarcosine oxidase, subunit gamma: CUJ91_24110. Alternatively: Sarcosine + 2 Oxidized ferredoxin + H2O <=> Glycine + Formaldehyde + 2 Reduced ferredoxin + 2 H+ (R13029, EC 1.5.7.3). Catalysed by N,N-dimethylglycine/sarcosine dehydrogenase: CUJ91_23990; N,N-dimethylglycine/sarcosine dehydrogenase ferredoxin subunit: CUJ91_23985; N,N-dimethylglycine/sarcosine catabolism electron transfer flavoprotein subunit alpha: CUJ91_23980; N,N-dimethylglycine/sarcosine catabolism electron transfer flavoprotein subunit beta: CUJ91_23975.
(4) Glycine <=> L-Serine. 5,10-Methylenetetrahydrofolate + Glycine + H2O <=> Tetrahydrofolate + L-Serine (R00945, EC 2.1.2.1). Catalysed by glycine hydroxymethyltransferase: glyA (CUJ91_02775), glyA (CUJ91_24005).
(5) L-Serine => Pyruvate. L-Serine <=> Pyruvate + Ammonia (R00220, EC 4.3.1.17, 4.3.1.19). Catalysed by L-serine dehydratase: CUJ91_17735, CUJ91_24130; threonine dehydratase: ilvA (CUJ91_02150), CUJ91_08320, ilvA (CUJ91_09285), CUJ91_28305.

## Threonine biosynthesis, aspartate => homoserine => threonine (module M00018, complete in this genome)
(1) L-Aspartate => 4-Phospho-L-aspartate. ATP + L-Aspartate <=> ADP + 4-Phospho-L-aspartate (R00480, EC 2.7.2.4). Catalysed by aspartate kinase: CUJ91_11250.
(2) 4-Phospho-L-aspartate => L-Aspartate 4-semialdehyde. L-Aspartate 4-semialdehyde + Orthophosphate + NADP+ <=> 4-Phospho-L-aspartate + NADPH + H+ (R02291, EC 1.2.1.11). Catalysed by aspartate-semialdehyde dehydrogenase: asd (CUJ91_30770).
(3) L-Aspartate 4-semialdehyde <=> L-Homoserine. L-Homoserine + NAD+ <=> L-Aspartate 4-semialdehyde + NADH + H+ (R01773, EC 1.1.1.3). Catalysed by homoserine dehydrogenase: CUJ91_08000. Alternatively: L-Homoserine + NADP+ <=> L-Aspartate 4-semialdehyde + NADPH + H+ (R01775, EC 1.1.1.3). Catalysed by homoserine dehydrogenase: CUJ91_08000.
(4) L-Homoserine => O-Phospho-L-homoserine. ATP + L-Homoserine <=> ADP + O-Phospho-L-homoserine (R01771, EC 2.7.1.39). Catalysed by homoserine kinase type II: CUJ91_30970.
(5) O-Phospho-L-homoserine => L-Threonine. O-Phospho-L-homoserine + H2O <=> L-Threonine + Orthophosphate (R01466, EC 4.2.3.1). Catalysed by threonine synthase: CUJ91_08005.

## Ectoine degradation, ectoine => aspartate (module M00919, complete in this genome)
(1) Ectoine => N(alpha)-Acetyl-L-2,4-diaminobutyrate. Ectoine + H2O <=> N(alpha)-Acetyl-L-2,4-diaminobutyrate (R09800, EC 3.5.4.44). Catalysed by ectoine hydrolase: doeA (CUJ91_28295).
(2) N(alpha)-Acetyl-L-2,4-diaminobutyrate => L-2,4-Diaminobutanoate. N(alpha)-Acetyl-L-2,4-diaminobutyrate + H2O <=> L-2,4-Diaminobutanoate + Acetate (R09801, EC 3.5.1.125). Catalysed by N2-acetyl-L-2,4-diaminobutanoate deacetylase: doeB (CUJ91_28290).
(3) L-2,4-Diaminobutanoate => L-Aspartate 4-semialdehyde. L-Glutamate + L-Aspartate 4-semialdehyde <=> 2-Oxoglutarate + L-2,4-Diaminobutanoate (R06977, EC 2.6.1.76). Catalysed by L-2,4-diaminobutyrate transaminase: CUJ91_07305, CUJ91_28275.
(4) L-Aspartate 4-semialdehyde => L-Aspartate. L-Aspartate 4-semialdehyde + NAD+ + H2O <=> L-Aspartate + NADH + H+ (R09805, EC 1.2.1.-). Catalysed by aspartate-semialdehyde dehydrogenase: CUJ91_28280.

## Serine biosynthesis, glycerate-3P => serine (module M00020, complete in this genome)
(1) 3-Phospho-D-glycerate <=> 3-Phosphonooxypyruvate. 3-Phospho-D-glycerate + NAD+ <=> 3-Phosphonooxypyruvate + NADH + H+ (R01513, EC 1.1.1.95). Catalysed by D-3-phosphoglycerate dehydrogenase / 2-oxoglutarate reductase: CUJ91_00565.
(2) 3-Phosphonooxypyruvate <=> O-Phospho-L-serine. O-Phospho-L-serine + 2-Oxoglutarate <=> 3-Phosphonooxypyruvate + L-Glutamate (R04173, EC 2.6.1.52). Catalysed by phosphoserine aminotransferase: CUJ91_13445.
(3) O-Phospho-L-serine => L-Serine. O-Phospho-L-serine + H2O <=> L-Serine + Orthophosphate (R00582, EC 3.1.3.3). Catalysed by phosphoserine phosphatase: serB (CUJ91_08240).

## Betaine biosynthesis, choline => betaine (module M00555, complete in this genome)
(1) Choline => Betaine aldehyde. Choline + Acceptor <=> Betaine aldehyde + Reduced acceptor (R01025, EC 1.1.99.1). Catalysed by choline dehydrogenase: betA (CUJ91_24070).
(2) Betaine aldehyde => Betaine. Betaine aldehyde + NAD+ + H2O <=> Betaine + NADH + 2 H+ (R02565, EC 1.2.1.8). Catalysed by betaine-aldehyde dehydrogenase: CUJ91_22555, CUJ91_24065. Alternatively: Betaine aldehyde + NADP+ + H2O <=> Betaine + NADPH + 2 H+ (R02566, EC 1.2.1.8). Catalysed by betaine-aldehyde dehydrogenase: CUJ91_22555, CUJ91_24065.

## Glycine cleavage system (module M00621, complete in this genome)
(1) Glycine + Lipoylprotein <=> [Protein]-S8-aminomethyldihydrolipoyllysine + CO2 (R03425, EC 1.4.4.2). Catalysed by glycine cleavage system P protein (glycine dehydrogenase): gcvP (CUJ91_17725).
(2) [Protein]-S8-aminomethyldihydrolipoyllysine + Tetrahydrofolate <=> Dihydrolipoylprotein + 5,10-Methylenetetrahydrofolate + Ammonia (R04125, EC 2.1.2.10). Catalysed by glycine cleavage system T protein (aminomethyltransferase): gcvT (CUJ91_17715).
(3) Dihydrolipoylprotein => Lipoylprotein. Dihydrolipoylprotein + NAD+ <=> Lipoylprotein + NADH + H+ (R03815, EC 1.8.1.4). Catalysed by dihydrolipoyl dehydrogenase: lpdA (CUJ91_10045), lpdA (CUJ91_11680), CUJ91_28710.
(4) From the substrate of step 2: Glycine + Tetrahydrofolate => Ammonia + 5,10-Methylenetetrahydrofolate. Glycine + Tetrahydrofolate + NAD+ <=> 5,10-Methylenetetrahydrofolate + Ammonia + CO2 + NADH + H+ (R01221, EC 1.4.1.27). Catalysed by glycine cleavage system P protein (glycine dehydrogenase): gcvP; dihydrolipoyl dehydrogenase: lpdA, CUJ91_28710; glycine cleavage system T protein (aminomethyltransferase): gcvT; glycine cleavage system H protein: gcvH (CUJ91_17720).

## Further reactions
5-Hydroxyectoine <=> (2S,3S)-2-Acetamido-3-hydroxy-4-aminobutyrate. 5-Hydroxyectoine + H2O <=> (2S,3S)-2-Acetamido-3-hydroxy-4-aminobutyrate (R13638, EC 3.5.4.44). Catalysed by ectoine hydrolase: doeA.
(2S,3S)-2-Acetamido-3-hydroxy-4-aminobutyrate => 4-Amino-L-allothreonine. (2S,3S)-2-Acetamido-3-hydroxy-4-aminobutyrate + H2O <=> 4-Amino-L-allothreonine + Acetate (R13639, EC 3.5.1.125). Catalysed by N2-acetyl-L-2,4-diaminobutanoate deacetylase: doeB.
L-Threonine <=> Glycine. L-Threonine <=> Glycine + Acetaldehyde (R00751, EC 4.1.2.48). Catalysed by threonine aldolase: CUJ91_12545, CUJ91_19680.
Glycine <=> L-2-Amino-3-oxobutanoic acid. Acetyl-CoA + Glycine <=> CoA + L-2-Amino-3-oxobutanoic acid (R00371, EC 2.3.1.29). Catalysed by glycine C-acetyltransferase: CUJ91_30095.
Glycine <=> Glyoxylate. Glycine + 2-Oxoglutarate <=> Glyoxylate + L-Glutamate (R00372, EC 2.6.1.44). Catalysed by alanine-glyoxylate transaminase / serine-glyoxylate transaminase / serine-pyruvate transaminase: CUJ91_02895, CUJ91_30185.
Glycine <=> L-Allothreonine. L-Allothreonine <=> Glycine + Acetaldehyde (R06171, EC 4.1.2.48). Catalysed by threonine aldolase: CUJ91_12545, CUJ91_19680.
L-Allothreonine => L-2-Amino-3-oxobutanoic acid. L-Allothreonine + NADP+ <=> L-2-Amino-3-oxobutanoic acid + NADPH + H+ (R10851, EC 1.1.1.381). Catalysed by 3-hydroxy acid dehydrogenase / malonic semialdehyde reductase: CUJ91_02770.
L-Threonine => 2-Oxobutanoate. L-Threonine <=> 2-Oxobutanoate + Ammonia (R00996, EC 4.3.1.19). Catalysed by threonine dehydratase: ilvA, CUJ91_08320, CUJ91_28305.
L-Threonine => L-2-Amino-3-oxobutanoic acid. L-Threonine + NAD+ <=> L-2-Amino-3-oxobutanoic acid + NADH + H+ (R01465, EC 1.1.1.103). Catalysed by threonine 3-dehydrogenase: CUJ91_30100.
L-Serine <=> Hydroxypyruvate. L-Serine + Pyruvate <=> Hydroxypyruvate + L-Alanine (R00585, EC 2.6.1.51). Catalysed by alanine-glyoxylate transaminase / serine-glyoxylate transaminase / serine-pyruvate transaminase: CUJ91_02895, CUJ91_30185.
L-Serine <=> Glycine. L-Serine + Glyoxylate <=> Hydroxypyruvate + Glycine (R00588, EC 2.6.1.45). Catalysed by alanine-glyoxylate transaminase / serine-glyoxylate transaminase / serine-pyruvate transaminase: CUJ91_02895, CUJ91_30185.
L-Serine <=> D-Serine (R00589, EC 5.1.1.10). Catalysed by amino-acid racemase: CUJ91_11730.
L-Serine => Phosphatidylserine. CDP-diacylglycerol + L-Serine <=> CMP + Phosphatidylserine (R01800, EC 2.7.8.8). Catalysed by CDP-diacylglycerol---serine O-phosphatidyltransferase: pssA (CUJ91_05810).
L-Serine => L-Tryptophan. L-Serine + Indoleglycerol phosphate <=> L-Tryptophan + D-Glyceraldehyde 3-phosphate + H2O (R02722, EC 4.2.1.20). Catalysed by tryptophan synthase alpha chain: CUJ91_30800; tryptophan synthase beta chain: trpB (CUJ91_30790).
D-Glycerate <=> Hydroxypyruvate. D-Glycerate + NAD+ <=> Hydroxypyruvate + NADH + H+ (R01388, EC 1.1.1.81). Catalysed by glyoxylate/hydroxypyruvate/2-ketogluconate reductase: CUJ91_09495, CUJ91_13090; glyoxylate/hydroxypyruvate reductase: CUJ91_01215, CUJ91_19205.
D-Glycerate <=> Hydroxypyruvate. D-Glycerate + NADP+ <=> Hydroxypyruvate + NADPH + H+ (R01392, EC 1.1.1.79, 1.1.1.81). Catalysed by glyoxylate/hydroxypyruvate/2-ketogluconate reductase: CUJ91_09495, CUJ91_13090; glyoxylate/hydroxypyruvate reductase: CUJ91_01215, CUJ91_19205.
D-Glycerate => 2-Phospho-D-glycerate. D-Glycerate + ATP <=> 2-Phospho-D-glycerate + ADP (R08572, EC 2.7.1.165). Catalysed by glycerate 2-kinase: CUJ91_08415.
2-Phospho-D-glycerate <=> 3-Phospho-D-glycerate (R01518, EC 5.4.2.11). Catalysed by 2,3-bisphosphoglycerate-dependent phosphoglycerate mutase: CUJ91_01655; 2,3-bisphosphoglycerate-dependent phosphoglycerate mutase: CUJ91_15120.

## Modules complete in this genome
Serine biosynthesis, glycerate-3P => serine (M00020)
Threonine biosynthesis, aspartate => homoserine => threonine (M00018)
Betaine biosynthesis, choline => betaine (M00555)
Glycine cleavage system (M00621)
Betaine degradation, bacteria, betaine => pyruvate (M00975)
Ectoine degradation, ectoine => aspartate (M00919)
